One subsystem of EMBL GEMs Lactobacillus crustorum MN047, a genome-scale metabolic model of Lactobacillus crustorum MN047: 6 reactions and 3 genes.
The model file names no subsystems; reactions are grouped by the subsystem or pathway that their identifiers have in BiGG, VMH, KEGG or MetaCyc, so a group may be only a fragment of its pathway.

1. Mevalonate kinase  atp, EC 2.7.1.36
   ATP + R Mevalonate => ADP + H+ + R 5 Phosphomevalonate  (cytosol)
   Genes: WP_057866918.1

2. Phosphomevalonate kinase, EC 2.7.4.2
   ATP + R 5 Phosphomevalonate => ADP + R 5 Diphosphomevalonate  (cytosol)
   Genes: WP_075887671.1

3. Diphosphomevalonate decarboxylase, EC 4.1.1.33
   ATP + R 5 Diphosphomevalonate => ADP + CO2 + Isopentenyl diphosphate + Phosphate  (cytosol)
   Genes: WP_075887672.1

4. Mevalonate kinase  ctp, EC 2.7.1.36
   CTP + R Mevalonate => CDP + H+ + R 5 Phosphomevalonate  (cytosol)
   Genes: WP_057866918.1

5. Mevalonate kinase  gtp, EC 2.7.1.36
   GTP + R Mevalonate => GDP + H+ + R 5 Phosphomevalonate  (cytosol)
   Genes: WP_057866918.1

6. Mevalonate kinase  utp, EC 2.7.1.36
   UTP + R Mevalonate => H+ + UDP + R 5 Phosphomevalonate  (cytosol)
   Genes: WP_057866918.1

Genes: WP_075887672.1, WP_057866918.1, WP_075887671.1

Subsystem: Sterol Biosynthesis